Path2Models BMID000000141856: Ether lipid metabolism
Organism: Brachypodium distachyon
11 reactions and 24 genes.
The model assigns no subsystems; reactions are grouped by the KEGG pathway of their KEGG reaction, so a group may be only a fragment of its pathway. Arrows are two-way because the pipeline did not curate directions.

- 1-alkyl-sn-glycero-3-phosphocholine + fatty acid anion <=> 2-acyl-1-alkyl-sn-glycero-3-phosphocholine + H2O in the intracellular. Plasmanylcholine 2-acylhydrolase (EC 3.1.1.4), encoded by LOC100825185 or LOC100830722 or LOC100831994 or LOC100832624 or LOC100834306 or LOC100836765.
- 1-alkyl-sn-glycero-3-phosphocholine + acyl-CoA <=> CoA + 2-acyl-1-alkyl-sn-glycero-3-phosphocholine in the intracellular. Acyl-CoA:1-alkyl-sn-glycero-3-phosphocholine O-acyltransferase (EC 2.3.1.23, 2.3.1.63), encoded by LOC100832624 or LOC100834306 or LOC100836765 or LOC100825185 or LOC100830722 or LOC100831994.
- 1-alkyl-sn-glycero-3-phosphocholine + acetyl-CoA(4-) <=> CoA + 1-alkyl-2-acetyl-sn-glycero-3-phosphocholine in the intracellular. Acetyl-CoA:1-alkyl-sn-glycero-3-phosphocholine 2-O-acetyltransferase (EC 2.3.1.67), encoded by LOC100832624 or LOC100834306 or LOC100836765 or LOC100844469.
- H(+) + 1-alkyl-sn-glycero-3-phosphocholine + acetate <=> 1-alkyl-2-acetyl-sn-glycero-3-phosphocholine + H2O in the intracellular. 1-Alkyl-2-acetyl-sn-glycero-3-phosphocholine acetohydrolase (EC 3.1.1.47), encoded by LOC100832624 or LOC100834306 or LOC100836765 or LOC100844469.
- H2O + 2-Acyl-1-alkyl-sn-glycero-3-phosphate <=> 2 H(+) + phosphate + 1-alkyl-2-acyl-sn-glycerol in the intracellular. 1-Alkyl-2-acyl-sn-glycero-3-phosphate phosphohydrolase (EC 3.1.3.4), encoded by LOC100835099.
- CDP-ethanolamine(1-) + 1-alkyl-2-acyl-sn-glycerol <=> CMP + 1-alkyl-2-acyl-sn-glycero-3-phosphoethanolamine in the intracellular. CDPethanolamine:1-alkyl-2-acylglycerol ethanolaminephosphotransferase (EC 2.7.8.1), encoded by LOC100836263.
- 1-(alk-1-enyl)-sn-glycero-3-phosphoethanolamine + fatty acid anion <=> 1-(alk-1-enyl)-2-acyl-sn-glycero-3-phosphoethanolamine + H2O in the intracellular. Plasmenylethanolamine 2-acylhydrolase (EC 3.1.1.4), encoded by LOC100825185 or LOC100830722 or LOC100831994.
- H(+) + 1-(alk-1-enyl)-2-acyl-sn-glycero-3-phosphoethanolamine + CMP <=> 1-O-(alk-1-enyl)-2-O-acylglycerol + CDP-ethanolamine(1-) in the intracellular. R07384 (EC 2.7.8.1), encoded by LOC100836263 or LOC100821862 or LOC100825386 or LOC100827970 or LOC100841924.
- H(+) + phosphoethanolamine + 1-O-(alk-1-enyl)-2-O-acylglycerol <=> 1-(alk-1-enyl)-2-acyl-sn-glycero-3-phosphoethanolamine + H2O in the intracellular. Plasmenylethanolamine ethanolamine phosphohydrolase (EC 3.1.4.3), encoded by LOC100821862 or LOC100825386 or LOC100827970 or LOC100841924 or LOC100836263.
- H(+) + 1-(alk-1-enyl)-2-acyl-sn-glycero-3-phosphoethanolamine + H2O <=> ethanolamine + 2-Acyl-1-(1-alkenyl)-sn-glycero-3-phosphate in the intracellular. R07385 (EC 3.1.4.4), encoded by LOC100821936 or LOC100822640 or LOC100826235 or LOC100828927 or LOC100831328 or LOC100835966 or LOC100836140 or LOC100838069 or LOC100839982 or LOC100840776 or LOC100844538.
- CoA + 1-(alk-1-enyl)-2-acyl-sn-glycero-3-phosphoethanolamine <=> acyl-CoA + 1-(alk-1-enyl)-sn-glycero-3-phosphoethanolamine in the intracellular. Acyl-CoA:1-alkenylglycerophosphoethanolamine O-acyltransferase (EC 2.3.1.121), encoded by LOC100825185 or LOC100830722 or LOC100831994.

Genes: LOC100836263, LOC100825185, LOC100830722, LOC100831994, LOC100832624, LOC100834306, LOC100836765, LOC100844469, LOC100821862, LOC100825386, LOC100827970, LOC100841924, LOC100821936, LOC100822640, LOC100826235, LOC100828927, LOC100831328, LOC100835966, LOC100836140, LOC100838069, LOC100839982, LOC100840776, LOC100844538, LOC100835099